Riboflavin metabolism in Dictyostelium purpureum
Subsystem of Path2Models BMID000000142276, a genome-scale metabolic model of Dictyostelium purpureum. It holds 4 reactions and 3 genes.
The model assigns no subsystems; reactions are grouped by the KEGG pathway of their KEGG reaction, so a group may be only a fragment of its pathway. Arrows are two-way because the pipeline did not curate directions.

- H(+) + ATP + flavin mononucleotide <-> diphosphate(3-) + FAD in the intracellular. ATP:FMN adenylyltransferase (EC 2.7.7.2), encoded by DICPUDRAFT_31417. KEGG R00161.
- H2O + flavin mononucleotide <-> riboflavin + phosphate in the intracellular. riboflavin-5-phosphate phosphohydrolase (acid optimum) (EC 3.1.3.-, 3.1.3.2), encoded by DICPUDRAFT_25972. KEGG R00548.
- H(+) + flavin mononucleotide + ADP <-> riboflavin + ATP in the intracellular. ATP:riboflavin 5'-phosphotransferase (EC 2.7.1.26), encoded by DICPUDRAFT_92639. KEGG R00549.
- H(+) + CDP + flavin mononucleotide <-> riboflavin + CTP(3-) in the intracellular. CTP:riboflavin 5'-phosphotransferase (EC 2.7.1.161), encoded by DICPUDRAFT_92639. KEGG R08574.